AGORA2 Herbaspirillum huttiense NFYY 53159: Starch and sucrose metabolism
Organism: Herbaspirillum huttiense NFYY 53159
9 reactions and 6 genes.
Reactions are grouped by the subsystem they have in other AGORA2 strains.

- Maltose + maltotriose -> D-glucose + Maltotetraose in the cytoplasm. Amylomaltase (maltotriose) (EC 2.4.1.25), encoded by Herbaspirillum_huttiense_NFYY_53159__.RAST.CDS.2757.
- Maltose + Maltotetraose -> D-glucose + maltopentaose in the cytoplasm. Amylomaltase (maltotetraose) (EC 2.4.1.25), encoded by Herbaspirillum_huttiense_NFYY_53159__.RAST.CDS.2757.
- Maltose + maltopentaose -> D-glucose + Maltohexaose in the cytoplasm. Amylomaltase (maltopentaose) (EC 2.4.1.25), encoded by Herbaspirillum_huttiense_NFYY_53159__.RAST.CDS.2757.
- Maltose + Maltohexaose -> D-glucose + maltoheptaose in the cytoplasm. Amylomaltase (maltohexaose) (EC 2.4.1.25), encoded by Herbaspirillum_huttiense_NFYY_53159__.RAST.CDS.2757.
- cellobiose + H2O <-> 2 beta D-glucose in the cytoplasm. 1,4-beta-D-Glucan glucohydrolase, reversible (EC 3.2.1.21), encoded by Herbaspirillum_huttiense_NFYY_53159__.RAST.CDS.5206.
- CTP + D-Glucose 1-phosphate + H+ <-> CDPglucose + Diphosphate in the cytoplasm. Glucose-1-phosphate cytidylyltransferase (EC 2.7.7.33), encoded by Herbaspirillum_huttiense_NFYY_53159__.RAST.CDS.4664.
- ADP alpha-D-glucoside(2-) -> ADP + Glycogen + H+ in the cytoplasm. glycogen synthase (ADPGlc) (EC 2.4.1.21), encoded by Herbaspirillum_huttiense_NFYY_53159__.RAST.CDS.2761.
- D-Glucose 6-phosphate + UDPglucose -> H+ + alpha,alpha-Trehalose 6-phosphate + UDP in the cytoplasm. alpha,alpha-trehalose-phosphate synthase (UDP-forming) (EC 2.4.1.15), encoded by Herbaspirillum_huttiense_NFYY_53159__.RAST.CDS.256.
- H2O + alpha,alpha-Trehalose 6-phosphate -> phosphate + Trehalose in the cytoplasm. trehalose-phosphatase (EC 3.1.3.12), encoded by Herbaspirillum_huttiense_NFYY_53159__.RAST.CDS.254.